Gastric cancer - Pteropus alecto (black flying fox)
KEGG pathway pale05226
Organism: Pteropus alecto (black flying fox) (Eukaryotes > Animals > Mammals > Chiroptera)
Genes are placed on KEGG's reference pathway by orthology. The organism may not use every step.
Class: Human Diseases > Cancer: specific types

## Interactions and regulation (reference wiring, genes placed by orthology)
  WNT1 group (WNT1, WNT2B, WNT2, WNT3, WNT3A, WNT4, WNT5B, WNT5A, WNT6, WNT7A, WNT7B, WNT8B, WNT8A, WNT9A, WNT10A, WNT10B, WNT11, WNT16, 102885223 [WNT9]) activates the complex of LRP6/LRP5 + FZD7 group (FZD7, FZD1, FZD2, FZD3, FZD4, FZD8, FZD5, FZD6, FZD9, FZD10).
  FZD7 group activates DVL2/DVL1/DVL3.
  DVL2/DVL1/DVL3 binds 102896339 [FRAT1].
  DVL2/DVL1/DVL3 inhibits GSK3B.
  The complex of AXIN1/AXIN2 + APC/APC2 + GSK3B inhibits the complex of CSNK1A1 + CTNNB1 by phosphorylation.
  CTNNB1 activates TCF7 group (TCF7, TCF7L1, TCF7L2, LEF1).
  TCF7 group induces expression of MYC and CCND1.
  Retinoate/9-cis-Retinoic acid activates the complex of RARB + RXRA/RXRB/RXRG (this link is lost in the disease state).
  TP53 has lost its interaction with CDKN1A, GADD45G/GADD45B/GADD45A, BAX, BAK1, DDB2 and POLK.
  EGF activates the complex of ERBB2 + EGFR.
  The complex of ERBB2 + EGFR activates SHC1 group (SHC1, SHC2, SHC3, SHC4) and PIK3CB group (PIK3CB, PIK3CA, PIK3CD, PIK3R1, PIK3R2, 102891637 [PIK3R1_2_3]).
  SHC1 group activates GRB2.
  GRB2 activates SOS1/SOS2.
  SOS1/SOS2 activates HRAS/KRAS/NRAS.
  HRAS/KRAS/NRAS activates ARAF/BRAF/RAF1.
  ARAF/BRAF/RAF1 activates MAP2K1/MAP2K2 by phosphorylation.
  MAP2K1/MAP2K2 activates MAPK3/MAPK1 by phosphorylation.
  PIK3CB group activates Phosphatidylinositol-3,4,5-trisphosphate.
  Phosphatidylinositol-3,4,5-trisphosphate activates AKT3/AKT1/AKT2.
  AKT3/AKT1/AKT2 indirectly activates MTOR.
  AKT3/AKT1/AKT2 inhibits TP53 by phosphorylation.
  TP53 inhibits BCL2.
  MTOR activates RPS6KB1/RPS6KB2.
  TERT activates DNA.
  TGFB1/TGFB2/TGFB3 activates the complex of TGFBR1 + TGFBR2.
  The complex of TGFBR1 + TGFBR2 has lost its interaction with SMAD2/SMAD3.
  SMAD2/SMAD3 binds SMAD4.
  SMAD2/SMAD3 induces expression of CDKN2B and CDKN1A (this link is lost in the disease state).
  CDKN1B inhibits the complex of CCNE1/CCNE2 + CDK2 (this link is lost in the disease state).
  The complex of CCNE1/CCNE2 + CDK2 phosphorylates RB1.
  RB1 dissociates from E2F1/E2F2/E2F3.
  CDH1 binds CTNNA3/CTNNA1/CTNNA2 and JUP.
  CDH1 binds CTNNB1 (missing interaction).
  HGF activates MET.
  MET activates GRB2 and GAB1.
  GAB1 activates PIK3CB group.
  AKT3/AKT1/AKT2 inhibits GSK3B.
  FGF1 group (FGF1, FGF2, FGF7, FGF9, FGF20, FGF16, FGF6, FGF8, FGF4, FGF18, FGF17, FGF5, FGF10, FGF22, FGF19, FGF21, FGF23) activates FGFR2.
  FGFR2 activates GRB2 and GAB1.
  TERT activates DNA.
  TP53 induces expression of CDKN1A, GADD45G/GADD45B/GADD45A, BAX, BAK1, DDB2 and POLK (this link is lost in the disease state).

## Genes
  WNT2B (102880959): protein Wnt-2b isoform X1 [K00182]
  WNT2 (102885080): protein Wnt-2 [K00182]
  WNT3 (102877979): proto-oncogene Wnt-3 [K00312]
  WNT3A (102895795): protein Wnt-3a [K00312]
  WNT4 (102888866): protein Wnt-4 [K00408]
  WNT5B (102881682): protein Wnt-5b isoform X2 [K00444]
  WNT5A (102890342): protein Wnt-5a isoform X5 [K00444]
  WNT6 (102882368): protein Wnt-6 isoform X1 [K00445]
  WNT7A (102888597): protein Wnt-7a [K00572]
  WNT7B (102898026): protein Wnt-7b isoform X1 [K00572]
  WNT8B (102878209): protein Wnt-8b [K00714]
  WNT8A (102896480): protein Wnt-8a [K00714]
  PIK3CB (102880320): phosphatidylinositol 4,5-bisphosphate 3-kinase catalytic subunit beta isoform [K00922; EC 2.7.1.153]
  PIK3CA (102889227): phosphatidylinositol 4,5-bisphosphate 3-kinase catalytic subunit alpha isoform [K00922; EC 2.7.1.153]
  PIK3CD (102889576): LOW QUALITY PROTEIN: phosphatidylinositol 4,5-bisphosphate 3-kinase catalytic subunit delta isoform [K00922; EC 2.7.1.153]
  WNT9A (102884543): protein Wnt-9a [K01064]
  102885223: protein Wnt-9b [K01064]
  WNT10A (102882121): protein Wnt-10a [K01357]
  WNT10B (102888263): protein Wnt-10b [K01357]
  WNT11 (102877879): protein Wnt-11 [K01384]
  WNT16 (102882050): LOW QUALITY PROTEIN: protein Wnt-16 [K01558]
  APC (102880260): adenomatous polyposis coli protein isoform X3 [K02085]
  APC2 (102891886): adenomatous polyposis coli protein 2 [K02085]
  CTNNB1 (102880017): LOW QUALITY PROTEIN: catenin beta-1 [K02105]
  AXIN1 (102878657): axin-1 isoform X1 [K02157]
  BAX (102885135): apoptosis regulator BAX isoform X1 [K02159]
  BCL2 (102896443): apoptosis regulator Bcl-2 [K02161]
  CDK2 (102893397): cyclin-dependent kinase 2 isoform X1 [K02206; EC 2.7.11.22]
  FZD2 (102884150): frizzled-2 [K02235]
  FZD3 (102890038): frizzled-3 isoform X1 [K02329]
  DVL2 (102880039): segment polarity protein dishevelled homolog DVL-2 isoform X1 [K02353]
  DVL1 (102881158): segment polarity protein dishevelled homolog DVL-1 isoform X1 [K02353]
  DVL3 (102895469): segment polarity protein dishevelled homolog DVL-3 isoform X1 [K02353]
  FZD4 (102892989): LOW QUALITY PROTEIN: frizzled-4 [K02354]
  FZD8 (102877864): LOW QUALITY PROTEIN: frizzled-8 [K02375]
  FZD5 (102883426): LOW QUALITY PROTEIN: frizzled-5 [K02375]
  FZD6 (102890002): frizzled-6 [K02376]
  FZD7 (102880538): frizzled-7 [K02432]
  FZD1 (102895634): frizzled-1 [K02432]
  TCF7 (102885788): transcription factor 7 isoform X4 [K02620]
  PIK3R1 (102879163): phosphatidylinositol 3-kinase regulatory subunit alpha isoform X1 [K02649]
  PIK3R2 (102879453): phosphatidylinositol 3-kinase regulatory subunit beta [K02649]
  102891637: phosphoinositide-3-kinase regulatory subunit alpha/beta/delta [K02649]
  HRAS (102896270): GTPase HRas isoform X3 [K02833]
  FZD9 (102878169): frizzled-9 [K02842]
  FZD10 (102894135): frizzled-10 [K02842]
  LRP6 (102878233): low-density lipoprotein receptor-related protein 6 [K03068]
  LRP5 (102894479): low-density lipoprotein receptor-related protein 5 [K03068]
  102896339: frequently rearranged in advanced T-cell lymphomas 1 [K03069]
  GSK3B (102882441): glycogen synthase kinase-3 beta isoform X4 [K03083; EC 2.7.11.26]
  SOS1 (102882462): son of sevenless homolog 1 isoform X1 [K03099]
  SOS2 (102889597): son of sevenless homolog 2 [K03099]
  WNT1 (102888016): proto-oncogene Wnt-1 [K03209]
  POLK (102890888): DNA polymerase kappa isoform X1 [K03511; EC 2.7.7.7]
  EGF (102891552): pro-epidermal growth factor isoform X1 [K04357]
  FGF7 (102887777): fibroblast growth factor 7 [K04358]
  FGF9 (102887882): fibroblast growth factor 9 [K04358]
  FGF20 (102888098): fibroblast growth factor 20 [K04358]
  FGF16 (102890153): fibroblast growth factor 16 [K04358]
  FGF6 (102892141): fibroblast growth factor 6 [K04358]
  FGF8 (102893226): fibroblast growth factor 8 isoform X4 [K04358]
  FGF4 (102893244): fibroblast growth factor 4 [K04358]
  FGF18 (102894115): fibroblast growth factor 18 [K04358]
  FGF17 (102894279): fibroblast growth factor 17 isoform X1 [K04358]
  FGF5 (102895642): fibroblast growth factor 5 [K04358]
  FGF10 (102895922): fibroblast growth factor 10 [K04358]
  FGF22 (102896895): fibroblast growth factor 22 [K04358]
  EGFR (102893495): epidermal growth factor receptor [K04361; EC 2.7.10.1]
  GRB2 (102878822): growth factor receptor-bound protein 2 isoform X1 [K04364]
  BRAF (102878393): serine/threonine-protein kinase B-raf isoform X2 [K04365; EC 2.7.11.1]
  RAF1 (102893439): RAF proto-oncogene serine/threonine-protein kinase isoform X1 [K04366; EC 2.7.11.1]
  MAP2K1 (102897122): dual specificity mitogen-activated protein kinase kinase 1 isoform X1 [K04368; EC 2.7.12.2]
  MAP2K2 (102879034): dual specificity mitogen-activated protein kinase kinase 2 [K04369; EC 2.7.12.2]
  MAPK3 (102885749): mitogen-activated protein kinase 3 [K04371; EC 2.7.11.24]
  MAPK1 (102895390): mitogen-activated protein kinase 1 [K04371; EC 2.7.11.24]
  MYC (102895524): myc proto-oncogene protein [K04377]
  AXIN2 (102885831): axin-2 [K04385]
  TGFBR2 (102889618): TGF-beta receptor type-2 isoform X1 [K04388; EC 2.7.11.30]
  GADD45G (102878191): growth arrest and DNA damage-inducible protein GADD45 gamma [K04402]
  GADD45B (102885790): growth arrest and DNA damage-inducible protein GADD45 beta [K04402]
  GADD45A (102886440): growth arrest and DNA damage-inducible protein GADD45 alpha [K04402]
  TP53 (102889604): cellular tumor antigen p53 [K04451]
  AKT3 (102879337): RAC-gamma serine/threonine-protein kinase isoform X1 [K04456; EC 2.7.11.1]
  AKT1 (102885144): RAC-alpha serine/threonine-protein kinase isoform X1 [K04456; EC 2.7.11.1]
  AKT2 (102898305): LOW QUALITY PROTEIN: RAC-beta serine/threonine-protein kinase [K04456; EC 2.7.11.1]
  TCF7L1 (102886093): transcription factor 7-like 1 [K04490]
  TCF7L2 (102880370): transcription factor 7-like 2 isoform X2 [K04491]
  LEF1 (102886933): lymphoid enhancer-binding factor 1 isoform X1 [K04492]
  SMAD2 (102893928): mothers against decapentaplegic homolog 2 [K04500]
  SMAD4 (102886521): mothers against decapentaplegic homolog 4 [K04501]
  CCND1 (102885330): G1/S-specific cyclin-D1 [K04503]
  TGFBR1 (102880759): TGF-beta receptor type-1 isoform X2 [K04674; EC 2.7.11.30]
  CDKN2B (102893142): cyclin-dependent kinase 4 inhibitor B [K04685]
  RPS6KB1 (102889369): ribosomal protein S6 kinase beta-1 isoform X1 [K04688; EC 2.7.11.1]
  RPS6KB2 (102891214): ribosomal protein S6 kinase beta-2 isoform X1 [K04688; EC 2.7.11.1]
  ERBB2 (102885300): LOW QUALITY PROTEIN: receptor tyrosine-protein kinase erbB-2 [K05083; EC 2.7.10.1]
  FGFR2 (102882899): fibroblast growth factor receptor 2 isoform X8 [K05093; EC 2.7.10.1]
  MET (102885990): hepatocyte growth factor receptor isoform X1 [K05099; EC 2.7.10.1]
  HGF (102884470): hepatocyte growth factor isoform X1 [K05460]
  ABCB1 (102879811): multidrug resistance protein 1 isoform X1 [K05658; EC 7.6.2.2]
  CDH1 (102886394): cadherin-1 isoform X1 [K05689]
  CTNNA3 (102881133): catenin alpha-3 [K05691]
  CTNNA1 (102891804): catenin alpha-1 [K05691]
  CTNNA2 (102893948): catenin alpha-2 isoform X3 [K05691]
  SHC1 (102894443): LOW QUALITY PROTEIN: SHC-transforming protein 1 [K06279]
  RB1 (102893019): retinoblastoma-associated protein [K06618]
  E2F3 (102887239): transcription factor E2F3 isoform X1 [K06620]
  CDKN1B (102880085): cyclin-dependent kinase inhibitor 1B [K06624]
  CDKN1A (102894049): cyclin-dependent kinase inhibitor 1 [K06625]
  CCNE1 (102882260): LOW QUALITY PROTEIN: G1/S-specific cyclin-E1 [K06626]
  CCNE2 (102882411): G1/S-specific cyclin-E2 isoform X1 [K06626]
  CDH17 (102891269): cadherin 17, LI cadherin [K06811]
  MTOR (102885092): serine/threonine-protein kinase mTOR [K07203; EC 2.7.11.1]
  KRAS (102895590): GTPase KRas isoform X1 [K07827]
  NRAS (102885950): GTPase NRas isoform X2 [K07828]
  RXRA (102881572): retinoic acid receptor RXR-alpha [K08524]
  RXRB (102888877): retinoic acid receptor RXR-beta isoform X1 [K08525]
  RXRG (102897820): retinoic acid receptor RXR-gamma [K08526]
  RARB (102886545): retinoic acid receptor beta [K08528]
  MLH1 (102898392): DNA mismatch repair protein Mlh1 isoform X1 [K08734]
  ARAF (102877877): serine/threonine-protein kinase A-Raf isoform X2 [K08845; EC 2.7.11.1]
  CSNK1A1 (102884974): casein kinase I isoform X3 [K08957; EC 2.7.11.1]
  E2F2 (102884459): transcription factor E2F2 isoform X1 [K09389]
  GAB1 (102881252): GRB2-associated-binding protein 1 isoform X6 [K09593]
  JUP (102890702): junction plakoglobin isoform X2 [K10056]
  DDB2 (102879479): DNA damage-binding protein 2 isoform X1 [K10140]
  MUC2 (102882303): mucin-2 [K10955]
  TERT (102895256): telomerase reverse transcriptase [K11126; EC 2.7.7.49]
  SHH (102882514): sonic hedgehog protein [K11988]
  TGFB1 (102884154): transforming growth factor beta-1 [K13375]
  TGFB2 (102881295): transforming growth factor beta-2 isoform X2 [K13376]
  TGFB3 (102893304): transforming growth factor beta-3 [K13377]
  BAK1 (102883540): bcl-2 homologous antagonist/killer [K14021]
  SHC2 (102885958): SHC-transforming protein 2 [K17447]
  SHC3 (102879956): SHC-transforming protein 3 [K17448]
  SHC4 (102888926): SHC-transforming protein 4 [K17449]
  E2F1 (102895276): transcription factor E2F1 [K17454]
  FGF1 (102894192): fibroblast growth factor 1 isoform X1 [K18496]
  FGF2 (107196088): fibroblast growth factor 2 [K18497]
  REG4 (102892377): regenerating islet-derived protein 4 [K22244]
  FGF23 (102883346): fibroblast growth factor 23 [K22428]
  FGF21 (102886540): fibroblast growth factor 21 [K22429]
  FGF19 (102885081): fibroblast growth factor 19 [K22603]
  SMAD3 (102895268): mothers against decapentaplegic homolog 3 [K23605]
